Path2Models BMID000000140971: Ubiquinone and other terpenoid-quinone biosynthesis
Organism: Neurospora crassa (strain ATCC 24698 / 74-OR23-1A / CBS 708.71 / DSM 1257 / FGSC 987)
11 reactions and 11 genes.
The model assigns no subsystems; reactions are grouped by the KEGG pathway of their KEGG reaction, so a group may be only a fragment of its pathway. Arrows are two-way because the pipeline did not curate directions.

- CO(2) + homogentisate ⇌ 3-(4-hydroxyphenyl)pyruvate + dioxygen in the intracellular. 4-Hydroxyphenylpyruvate:oxygen oxidoreductase (hydroxylating,decarboxylating) (EC 1.13.11.27), encoded by NCU01830 or qa-4 [NCU06024]. KEGG R02521.
- 2-oxoglutarate + L-tyrosine zwitterion ⇌ 3-(4-hydroxyphenyl)pyruvate + L-glutamate in the intracellular. L-tyrosine:2-oxoglutarate aminotransferase (EC 2.6.1.1, 2.6.1.5, 2.6.1.57, 2.6.1.9), encoded by NCU09116 or NCU07941 or NCU08411 or NCU10383 or NCU06360. KEGG R00734.
- H2O + 2-Polyprenyl-6-methoxy-1,4-benzoquinone ⇌ dioxygen + 2-Polyprenyl-6-methoxyphenol in the intracellular. R08773 (EC 1.14.13.-), encoded by NCU02536. KEGG R08773.
- H2O + 2-hexaprenyl-6-methoxy-1,4-benzoquinone ⇌ dioxygen + 2-hexaprenyl-6-methoxyphenol in the intracellular. R04982 (EC 1.14.13.-), encoded by NCU02536. KEGG R04982.
- H2O + NADP(+) + 2-Polyprenyl-3-methyl-5-hydroxy-6-methoxy-1,4-benzoquinone ⇌ H(+) + dioxygen + NADPH + 2-Polyprenyl-3-methyl-6-methoxy-1,4-benzoquinone in the intracellular. R08775 (EC 1.14.13.-), encoded by NCU03957. KEGG R08775.
- S-adenosyl-L-homocysteine + 2-Polyprenyl-3-methyl-6-methoxy-1,4-benzoquinone ⇌ S-adenosyl-L-methionine + 2-Polyprenyl-6-methoxy-1,4-benzoquinone in the intracellular. R08774 (EC 2.1.1.201), encoded by NCU09862. KEGG R08774.
- H(+) + S-adenosyl-L-homocysteine + 2-Hexaprenyl-3-methyl-6-methoxy-1,4-benzoquinone ⇌ S-adenosyl-L-methionine + 2-hexaprenyl-6-methoxy-1,4-benzoquinone in the intracellular. R04983 (EC 2.1.1.201), encoded by NCU09862. KEGG R04983.
- H(+) + H2O + NADP(+) + 2-Hexaprenyl-3-methyl-5-hydroxy-6-methoxy-1,4-benzoquinone ⇌ H(+) + dioxygen + NADPH + 2-Hexaprenyl-3-methyl-6-methoxy-1,4-benzoquinone in the intracellular. R04984 (EC 1.14.13.-), encoded by NCU03957. KEGG R04984.
- H(+) + diphosphate(3-) + 4-Hydroxy-3-polyprenylbenzoate ⇌ 4-hydroxybenzoate + all-trans-Polyprenyl diphosphate in the intracellular. Polyisopentenylpyrolinate:4-hydroxybenzoate nonaprenyltransferase (EC 2.5.1.-, 2.5.1.39), encoded by NCU01553. KEGG R05000.
- all-trans-Hexaprenyl diphosphate + 4-hydroxybenzoate ⇌ diphosphate(3-) + 3-hexaprenyl-4-hydroxybenzoate in the intracellular. R05616 (EC 2.5.1.-, 2.5.1.39), encoded by NCU01553. KEGG R05616.
- H(+) + diphosphate(3-) + nonaprenyl-4-hydroxybenzoate ⇌ 4-hydroxybenzoate + Solanesyl diphosphate in the intracellular. solanesyl-diphosphate:4-hydroxybenzoate nonaprenyltransferase (EC 2.5.1.39), encoded by NCU01553. KEGG R07273.